Organism: Homo sapiens

Predicted complexes listed under this subunit:
1. ITPKA, [this subunit] [hu.MAP3]
2. [this subunit], CDC42SE2 [hu.MAP]
3. STMN1, [this subunit], NUDCD2 [hu.MAP]
4. ENSA, [this subunit], CDC42SE2 [hu.MAP]
5. PRKN, MFN2, PAK4, [this subunit] [Compleat, NetworkBlast]
6. DNAJC8, FEN1, [this subunit], RAP1A, PON2 [Havugimana2012]
7. PRKN, MFN2, PAK4, [this subunit], CDC42BPA [Compleat, NetworkBlast]
8. ZBTB11, SHMT1, SUMO3, [this subunit], EEF1AKMT2 [Compleat, NetworkBlast]
9. WASL, [this subunit], DNM1, ITSN1, FNBP1L, TSG101 [Compleat, NetworkBlast]
10. VAV1, [this subunit], PAK1, FHL2, SGSM3, RHOJ, EPN1 [Compleat, NetworkBlast]
11. PAK3, [this subunit], KLC1, USP6NL, SGSM3, GIT1, FHOD1 [Compleat, NetworkBlast]
12. PAK3, [this subunit], USP6NL, SGSM3, COA8, GIT1, FHOD1 [Compleat, NetworkBlast]
13. [this subunit], FHL3, ANO1, KIF21A, PLEKHG2, PAK5, EPN1 [Compleat, NetworkBlast]
14. TBC1D3F, DIAPH2, PAK3, [this subunit], KLC1, SGSM3, GIT1 [Compleat, NetworkBlast]
15. TBC1D3F, DIAPH2, PAK3, [this subunit], KLC1, GRTP1, GIT1 [Compleat, NetworkBlast]
16. PAK4, NCF1, VAV1, NEB, CHN2, [this subunit], RACGAP1, EPN1 [Compleat, NetworkBlast]
17. PAK4, LIMK1, [this subunit], ARHGAP31, ANO1, PLEKHG2, PAK6 [Compleat, NetworkBlast]
18. TBC1D3F, RHOD, DIAPH2, RAB5A, [this subunit], USP6NL, RAB37 [Compleat, NetworkBlast]
19. PAK4, NCF1, NEB, [this subunit], FHL1, FHL2, DIRAS2, PLEKHG2 [Compleat, NetworkBlast]
20. PRKCI, NUMB, [this subunit], LLGL1, INSC, NIN, PARD3, PARD6G [Compleat, NetworkBlast]
21. PRKCI, NUMB, [this subunit], TRAF2, LLGL1, NIN, PARD3, PARD6G [Compleat, NetworkBlast]
22. ARHGAP32, BCR, VAV1, [this subunit], GRIN2B, GRAP, PAK6, EPN1 [Compleat, NetworkBlast]
23. BCR, NCF1, VAV1, [this subunit], RAP1A, GRIN2B, FHL3, PAK5, EPN1 [Compleat, NetworkBlast]
24. ARHGAP32, NCF1, [this subunit], RHOA, GRIN2B, FHL1, PLEKHG2, PAK6 [Compleat, NetworkBlast]
25. TBC1D3F, OPHN1, [this subunit], RAC1, ARHGAP44, ARHGAP17, ARHGAP27 [Compleat, NetworkBlast]
26. ARHGAP32, VAV1, PIK3R1, [this subunit], RAP1A, TYRO3, GRIN2B, PAK6 [Compleat, NetworkBlast]
27. RAP2A, NCF1, NEB, [this subunit], ARHGAP31, ARHGAP29, PLEKHG2, PAK6 [Compleat, NetworkBlast]
28. BCR, NCF1, VAV1, [this subunit], RAP1A, GRIN2B, ARHGAP31, PAK6, EPN1 [Compleat, NetworkBlast]
29. ARHGAP32, BCR, VAV1, PLCG1, [this subunit], PAK1, GRIN2B, GRAP, EPN1 [Compleat, NetworkBlast]
30. TBC1D3F, RHOD, DIAPH2, [this subunit], KLC1, ARHGAP29, MAPK8IP3, GIT1 [Compleat, NetworkBlast]
31. ARHGAP32, ARHGEF11, VAV1, PIK3R1, [this subunit], RAP1A, GRIN2B, PAK6 [Compleat, NetworkBlast]
32. PAK4, [this subunit], FHL3, FHL2, FHL5, ARHGAP27, PLEKHG2, PAK5, EPN1 [Compleat, NetworkBlast]
33. ARHGAP32, NCF1, VAV1, NEB, PIK3R1, [this subunit], RAP1A, GRIN2B, PAK6 [Compleat, NetworkBlast]
34. ARHGAP32, [this subunit], RAP1B, RHOA, PAK2, GRIN2B, SH3PXD2A, PLEKHG2 [Compleat, NetworkBlast]
35. ARHGAP32, NCF1, [this subunit], RHOA, GRIN2B, FHL1, PLEKHG2, PAK6, RAP2C [Compleat, NetworkBlast]
36. PAK4, NCF1, NEB, [this subunit], RAC1, ARHGAP31, ARHGAP27, PLEKHG2, PAK5 [Compleat, NetworkBlast]
37. ARHGEF9, NCF1, [this subunit], PAK1, ARHGAP31, RASD2, RHOJ, SMURF1, EPN1 [Compleat, NetworkBlast]
38. NCF1, [this subunit], RAP1A, GRIN2B, FHL3, ARHGAP27, PLEKHG2, PAK5, EPN1 [Compleat, NetworkBlast]
39. ARHGAP32, NCF1, [this subunit], RHOA, GRIN2B, FHL1, DIRAS2, PLEKHG2, PAK6 [Compleat, NetworkBlast]
40. PAK3, PAK4, NCF1, [this subunit], RAC1, ARHGAP31, ARHGAP27, PLEKHG2, EPN1 [Compleat, NetworkBlast]
41. TBC1D3F, PAK4, NCF1, [this subunit], RAC1, ARHGAP31, PLEKHG2, PAK5, FHOD1 [Compleat, NetworkBlast]
42. NCF1, [this subunit], RAP1A, FGD1, GRIN2B, ARHGAP31, ARHGAP27, PAK6, EPN1 [Compleat, NetworkBlast]
43. ARHGAP33, PAK4, NCF1, [this subunit], RAC1, ARHGAP27, PLEKHG2, PAK5, EPN1 [Compleat, NetworkBlast]
44. ARHGAP32, DIRAS1, NCF1, [this subunit], RHOA, GRIN2B, FHL1, PLEKHG2, PAK6 [Compleat, NetworkBlast]
45. NCF1, RAP1GDS1, [this subunit], RAP1A, RAC1, ARHGAP31, VRK2, PLEKHG2, PAK5 [Compleat, NetworkBlast]
46. WASL, RHOQ, WAS, [this subunit], TRIP10, ITSN1, FNBP1L, FNBP1, WBP11, DAAM1 [Compleat, NetworkBlast]
47. ARHGAP32, ARHGEF9, PAK4, NCF1, [this subunit], GRIN2B, ARHGAP31, RASD2, PAK6 [Compleat, NetworkBlast]
48. NCF1, [this subunit], RAP1A, GRIN2B, ARHGAP31, ARHGAP27, PLEKHG2, PAK6, EPN1 [Compleat, NetworkBlast]
49. PAK4, LIMK1, [this subunit], PAK2, GRIN2B, ANO1, SNX33, ILKAP, PLEKHG2, SNX9 [Compleat, NetworkBlast]
50. ARHGAP32, NCF1, [this subunit], RAP1A, GRIN2B, ARHGAP27, PAK6, ARHGEF4, EPN1 [Compleat, NetworkBlast]
51. TBC1D3F, DIAPH2, RND2, [this subunit], TRIP10, FNBP1L, ARHGAP17, FNBP1, DAAM1 [Compleat, NetworkBlast]
52. TBC1D3F, OPHN1, NCF1, [this subunit], RAC1, ARHGAP31, ARHGAP27, PLEKHG2, PAK5 [Compleat, NetworkBlast]
53. NEB, [this subunit], MAP3K9, PAK2, ARHGAP31, SH3PXD2A, SH3RF1, MAP4K3, PLEKHG2 [Compleat, NetworkBlast]
54. ARHGAP32, PAK4, [this subunit], RAC1, GRIN2B, ARHGAP31, ARHGAP27, PLEKHG2, EPN1 [Compleat, NetworkBlast]
55. TBC1D3F, ARHGAP32, PAK4, NCF1, LIMK1, [this subunit], RAC1, PAK1, RHOJ, PLEKHG2 [Compleat, NetworkBlast]
56. ARHGAP32, ARHGEF11, VAV1, PIK3R1, [this subunit], RAP1B, PAK2, GRIN2B, SH3PXD2A [Compleat, NetworkBlast]
57. PAK4, CALM3, NCF1, IQGAP1, [this subunit], RAC1, IQGAP2, ARHGAP31, DIRAS2, PLEKHG2 [Compleat, NetworkBlast]
58. TBC1D3F, PAK4, NCF1, [this subunit], RAC1, ARHGAP31, ARHGAP27, PLEKHG2, PAK6, EPN1 [Compleat, NetworkBlast]
59. PAK4, LIMK1, [this subunit], RAP1B, RAC1, PAK2, ARHGAP31, SH3PXD2A, MAP3K15, PLEKHG2 [Compleat, NetworkBlast]
60. PAK4, NCF1, RAP1GDS1, LIMK1, [this subunit], RAP1A, RAC1, ARHGAP31, ARHGAP27, PLEKHG2 [Compleat, NetworkBlast]
61. ARHGAP32, LIMK1, [this subunit], RAP1B, PAK2, GRIN2B, SH3PXD2A, SNX33, ILKAP, PLEKHG2 [Compleat, NetworkBlast]
62. NEB, [this subunit], RAC1, PAK2, ARHGAP31, SH3PXD2A, ARHGAP27, SH3RF1, MAP4K3, PLEKHG2 [Compleat, NetworkBlast]
63. ARHGAP32, NCF1, RAP1GDS1, [this subunit], RHOA, RAP1A, RAC1, GRIN2B, PLEKHG2, ARHGEF4, PAK5 [Compleat, NetworkBlast]
64. PAK4, NCF1, RHOQ, LIMK1, LIMK2, [this subunit], RAC1, ARHGAP31, CDC42BPA, CDC42BPG, PLEKHG2 [Compleat, NetworkBlast]
65. WASL, GAS7, PFN1, RHOQ, WAS, [this subunit], ACTA1, TRIP10, FNBP1L, WIPF2, FNBP1, DAAM1, FHOD1 [Compleat, NetworkBlast]
66. TBC1D3F, ARHGAP32, VAV1, RAP1GDS1, ARHGDIA, ARHGDIB, [this subunit], RHOA, RAC1, ARHGDIG, PLEKHG2 [Compleat, NetworkBlast]
67. EXOC5, EXOC3, NCF1, [this subunit], RAB35, IQGAP3, EXOC8, EXOC6, EXOC4, EXOC2, EXOC7, MAPK8IP3, MYO5A [Compleat, NetworkBlast]
68. WASL, WIPF1, ECHS1, WAS, [this subunit], TRIP10, FNBP1L, ARHGAP17, FNBP1, PACSIN1, PACSIN3, PACSIN2, DAAM1 [Compleat, NetworkBlast]
69. ARHGAP32, VAV1, RAP1GDS1, ARHGDIA, ARHGDIB, [this subunit], RHOA, RAC1, GRIN2B, ZYX, ARHGDIG, PLEKHG2, VAV3 [Compleat, NetworkBlast]
70. ARHGAP32, PAK4, BCR, VAV1, RAP1GDS1, ARHGDIA, ARHGDIB, [this subunit], RHOA, RAC1, GRIN2B, ARHGDIG, PLEKHG2 [Compleat, NetworkBlast]
71. ABLIM1, PPP1R12A, COBL, TPM1, MYL6B, [this subunit], TPM4, SPECC1L, ARHGAP11A, MPRIP, LMO7, LRCH3, DOCK7, ARHGEF17, RAI14, CGN, PPP1R9A [hu.MAP3]
72. PLEKHG3, ABLIM1, MYL12B, PPP1R12A, SIPA1L1, MYO1B, SIPA1L3, SRGAP2, COBL, TPM3, TPM1, TMOD1, ITPRID2, [this subunit], TPM4, DENND2B, NEXN, ARHGAP21, SPECC1L, ARHGAP11A, MPRIP, PHLDB2, ERC1, LMO7, SSH1, SIPA1, LRCH3, DOCK7, ARHGEF17, PPP1R9B, RACGAP1, NCKIPSD, RAI14, CGN, LIMA1, PPP1R9A, LIMCH1, LRRFIP2 [hu.MAP3]

Subunit: CDC42